FMN biosynthesis in Eubacterium ramulus ATCC 29099

Class: Cofactor biosynthesis. Proteins placed by automatic annotation (unreviewed entries).

Sub-pathway: FMN from riboflavin (ATP route)
Step 1 of 1: riboflavin kinase (EC 2.7.1.26); FAD synthase (EC 2.7.7.2). Genes: HMPREF0373_00382 (U2PL15)
  riboflavin + ATP = FMN + ADP + H(+) [RHEA:14357]
  FMN + ATP + H(+) = FAD + diphosphate [RHEA:17237]
